Pentose and glucuronate interconversions in Pseudonocardia autotrophica DSM 43083
Subsystem of EMBL GEMs Pseudonocardia autotrophica DSM 43083, a genome-scale metabolic model of Pseudonocardia autotrophica DSM 43083. It holds 3 reactions and 4 genes.
The model file names no subsystems; reactions are grouped by the subsystem or pathway that their identifiers have in BiGG, VMH, KEGG or MetaCyc, so a group may be only a fragment of its pathway.

- H+ [extracellular space] + Ribitol [extracellular space] -> H+ [cytosol] + Ribitol [cytosol]. Ribitol transport in via proton symporter, encoded by WP_073575823.1.
- Nicotinamide adenine dinucleotide + Ribitol <-> H+ + Nicotinamide adenine dinucleotide - reduced + D-Ribulose in the cytosol. Ribitol dehydrogenase (EC 1.1.1.56), encoded by WP_073574128.1 or WP_073574999.1.
- ATP + D-Ribulose -> ADP + H+ + D-Ribulose 5-phosphate in the cytosol. RBK Dr (EC 2.7.1.16, 2.7.1.47), encoded by WP_073575105.1.

Genes: WP_073575105.1, WP_073574128.1, WP_073574999.1, WP_073575823.1